Organism: Intestinirhabdus alba. Proteins placed by automatic annotation (unreviewed entries).

Sub-pathway: CDP-diacylglycerol from sn-glycerol 3-phosphate
Step 1 of 3: glycerol-3-phosphate 1-O-acyltransferase (EC 2.3.1.15). Genes: plsB (GJV78_17175, A0A6L6ISH8)
  sn-glycerol 3-phosphate + an acyl-CoA = a 1-acyl-sn-glycero-3-phosphate + CoA [RHEA:15325]
Step 2 of 3: 1-acylglycerol-3-phosphate O-acyltransferase (EC 2.3.1.51). Genes: plsC (GJV78_10450, A0A6L6IIH9)
  a 1-acyl-sn-glycero-3-phosphate + an acyl-CoA = a 1,2-diacyl-sn-glycero-3-phosphate + CoA [RHEA:19709]
Step 3 of 3: phosphatidate cytidylyltransferase (EC 2.7.7.41). Genes: cdsA (GJV78_02685, A0A6L6IH00), GJV78_19555 (A0A6L6IQZ8)
  a 1,2-diacyl-sn-glycero-3-phosphate + CTP + H(+) = a CDP-1,2-diacyl-sn-glycerol + diphosphate [RHEA:16229]

Pathway: CDP-diacylglycerol biosynthesis (phospholipid metabolism) in Intestinirhabdus alba.
